1,2-propanediol degradation in Anaerococcus obesiensis

Class: Polyol metabolism. Proteins placed by automatic annotation (unreviewed entries).

Member: phosphate propanoyltransferase (EC 2.3.1.222). Genes: I6H46_01815 (A0A7T7UUM2)
  propanoyl-CoA + phosphate = propanoyl phosphate + CoA [RHEA:28046]
